AMP biosynthesis via salvage pathway in Marinobacter lutaoensis

Class: Purine metabolism. Proteins placed by automatic annotation (unreviewed entries).

Sub-pathway: AMP from ADP
Step 1 of 1: adenylate kinase (EC 2.7.4.3). Genes: adk (BTO32_14350, A0A1V2DQD7)
  AMP + ATP = 2 ADP [RHEA:12973]

Sub-pathway: AMP from adenine
Step 1 of 1: adenine phosphoribosyltransferase (EC 2.4.2.7). Genes: apt (BTO32_00015, A0A1V2DW93)
  AMP + diphosphate = 5-phospho-alpha-D-ribose 1-diphosphate + adenine [RHEA:16609]
